Riboflavin/FAD biosynthesis in Sediminibacillus dalangtanensis DP4-553-S

Genome GCF_017792025.1 (Bacilli); 9 of 12 orthologous groups present.

- ribA, GTP cyclohydrolase II (COG0807; EC 3.5.4.25): ERJ70_RS01265 (WP_209366600.1, 401 aa)
  GTP + 4 H2O = 2,5-diamino-6-hydroxy-4-(5-phosphoribosylamino)-pyrimidine + formate + 2 phosphate + 3 H(+)
- ArfB, 2-amino-5-formylamino-6-ribosylaminopyrimidin-4-one 5'-monophosphate deformylase (COG1402; EC 3.5.1.102): ERJ70_RS16030 (WP_209365785.1, 245 aa)
  2-amino-5-formylamino-6-(5-phospho-D-ribosylamino)pyrimidin-4(3H)-one + H2O = 2,5-diamino-6-(1-D-ribosylamino)pyrimidin-4(3H)-one 5'-phosphate + formate + H(+)
- RibD1, Diaminohydroxyphosphoribosylaminopyrimidine deaminase (COG0117; EC 3.5.4.26): ERJ70_RS01255 (WP_209369079.1, 364 aa)
  2,5-diamino-6-hydroxy-4-(5-phosphoribosylamino)-pyrimidine + H2O + H(+) = 5-amino-6-(5-phospho-D-ribosylamino)uracil + NH4(+)
- RibD2, 5-amino-6-(5-phosphoribosylamino)uracil reductase (COG1985; EC 1.1.1.193): ERJ70_RS01255 (WP_209369079.1, 364 aa)
  5-amino-6-(5-phospho-D-ribitylamino)uracil + NADP(+) = 5-amino-6-(5-phospho-D-ribosylamino)uracil + NADPH + H(+)
- RibB, 3,4-dihydroxy-2-butanone 4-phosphate synthase (COG0108; EC 4.1.99.12): ERJ70_RS01265 (WP_209366600.1, 401 aa)
  D-ribulose 5-phosphate = (2S)-2-hydroxy-3-oxobutyl phosphate + formate + H(+)
- RibE, 6,7-dimethyl-8-ribityllumazine synthase (COG0054; EC 2.5.1.78): ERJ70_RS01270 (WP_209366602.1, 155 aa)
  (2S)-2-hydroxy-3-oxobutyl phosphate + 5-amino-6-(D-ribitylamino)uracil = 6,7-dimethyl-8-(1-D-ribityl)lumazine + phosphate + 2 H2O + H(+)
- RibC, Riboflavin synthase (COG0307; EC 2.5.1.9): ERJ70_RS01260 (WP_209366598.1, 220 aa)
  2 6,7-dimethyl-8-(1-D-ribityl)lumazine + H(+) = 5-amino-6-(D-ribitylamino)uracil + riboflavin
- RibF1, FAD synthase (COG0196; EC 2.7.7.2): ERJ70_RS05670 (WP_209367785.1, 317 aa)
  FMN + ATP + H(+) = FAD + diphosphate
- RibL, FAD synthase (COG0615; EC 2.7.7.2): ERJ70_RS16995 (WP_026570729.1, 132 aa)
  FMN + ATP + H(+) = FAD + diphosphate
Not found in this genome: gch3 (COG2429), RibCA (COG1731), RifK (COG1339)
